AGORA2 Klebsiella oxytoca ICU1 2b: Aminosugar metabolism
Organism: Klebsiella oxytoca ICU1 2b
15 reactions and 18 genes.
Reactions are grouped by the subsystem they have in other AGORA2 strains.

- N-acetyl-D-glucosamine + ATP → N-acetyl-D-glucosamine 6-phosphate(2-) + ADP + H+ in the cytoplasm. N-Acetylglucosamine Kinase (EC 2.7.1.59), no gene assigned. Rhea 17420; KEGG R01201; MetaNetX MNXR95249.
- N-acetyl-D-glucosamine 6-phosphate(2-) + H2O → Acetate + D-Glucosamine 6-phosphate in the cytoplasm. N-Acetylglucosamine-6-Phosphate Deacetylase (EC 3.5.1.25), encoded by Klebsiella_oxytoca_ICU1_2b__.RAST.CDS.1524. Rhea 22939; KEGG R02059; MetaNetX MNXR95528.
- D-Glucosamine 6-phosphate + H2O → D-Fructose 6-phosphate + Ammonium in the cytoplasm. Glucosamine-6-Phosphate Deaminase (EC 3.5.99.6), encoded by Klebsiella_oxytoca_ICU1_2b__.RAST.CDS.1525. Rhea 12175; KEGG R00765; MetaNetX MNXR99905.
- D-Fructose 6-phosphate + L-glutamine → D-Glucosamine 6-phosphate + L-glutamate in the cytoplasm. Glutamine-Fructose-6-Phosphate Transaminase (EC 2.6.1.16), encoded by Klebsiella_oxytoca_ICU1_2b__.RAST.CDS.3400 or Klebsiella_oxytoca_ICU1_2b__.RAST.CDS.5465 or Klebsiella_oxytoca_ICU1_2b__.RAST.CDS.1349 or Klebsiella_oxytoca_ICU1_2b__.RAST.CDS.3399. MetaNetX MNXR100107.
- N-acetyl-D-mannosamine 6-phosphate(2-) ⇌ N-acetyl-D-glucosamine 6-phosphate(2-) in the cytoplasm. N-acetylmannosamine 6-phosphate epimerase (EC 5.1.3.9), encoded by Klebsiella_oxytoca_ICU1_2b__.RAST.CDS.5446. MetaNetX MNXR81674.
- N-acetylneuraminate → N-acetyl-D-mannosamine + Pyruvate in the cytoplasm. N-Acetylneuraminate lyase (EC 4.1.3.3), encoded by Klebsiella_oxytoca_ICU1_2b__.RAST.CDS.3298 or Klebsiella_oxytoca_ICU1_2b__.RAST.CDS.5443. Rhea 23299; KEGG R01811; MetaNetX MNXR95296.
- N-acetyl-D-mannosamine + ATP → N-acetyl-D-mannosamine 6-phosphate(2-) + ADP + H+ in the cytoplasm. N-Acetyl-D-Mannosamine Kinase (EC 2.7.1.60), encoded by Klebsiella_oxytoca_ICU1_2b__.RAST.CDS.5447 or Klebsiella_oxytoca_ICU1_2b__.RAST.CDS.3583 or Klebsiella_oxytoca_ICU1_2b__.RAST.CDS.743. Rhea 25256; KEGG R02705; MetaNetX MNXR95805.
- H2O + UDP-N-acetyl-alpha-D-glucosamine(2-) ⇌ N-acetyl-D-mannosamine + H+ + UDP in the cytoplasm. UDP-N-acetyl-D-glucosamine 2-epimerase (Hydrolysis) (EC 3.2.1.183, 5.1.3.14, 5.1.3.7), encoded by Klebsiella_oxytoca_ICU1_2b__.RAST.CDS.3530. KEGG R00414; MetaNetX MNXR105025.
- ATP + D-Glucosamine → ADP + D-Glucosamine 6-phosphate + H+ in the cytoplasm. Hexokinase (D-Glucosamine:ATP) (EC 2.7.1.1, 2.7.1.8), no gene assigned. Rhea 10951; KEGG R01961; MetaNetX MNXR100613.
- N-Acetyl-D-glucosamine 1-phosphate + H+ + UTP → Diphosphate + UDP-N-acetyl-alpha-D-glucosamine(2-) in the cytoplasm. UDP-N-Acetylglucosamine Diphosphorylase (EC 2.7.7.23), encoded by Klebsiella_oxytoca_ICU1_2b__.RAST.CDS.5466 and Klebsiella_oxytoca_ICU1_2b__.RAST.CDS.5466. MetaNetX MNXR105033.
- UDP-N-acetyl-alpha-D-glucosamine(2-) ⇌ UDP-N-acetyl-D-mannosamine in the cytoplasm. UDP-N-acetylglucosamine 2-epimerase (EC 5.1.3.14), encoded by Klebsiella_oxytoca_ICU1_2b__.RAST.CDS.3530. MetaNetX MNXR55976.
- H2O + 2 NAD+ + UDP-N-acetyl-D-mannosamine → 3 H+ + 2 NADH + UDP-N-acetyl-D-mannosaminouronate in the cytoplasm. UDP-N-acetyl-D-mannosamine oxidoreductase (EC 1.1.1.336), encoded by Klebsiella_oxytoca_ICU1_2b__.RAST.CDS.3531. MetaNetX MNXR55975.
- UDP-N-acetyl-alpha-D-glucosamine(2-) ⇌ UDP-N-acetyl-D-galactosamine(2-) in the cytoplasm. UDP-N-Acetylglucosamine 4-Epimerase (EC 5.1.3.7), encoded by Klebsiella_oxytoca_ICU1_2b__.RAST.CDS.1624 or Klebsiella_oxytoca_ICU1_2b__.RAST.CDS.1624. MetaNetX MNXR55978.
- (R)-3-Hydroxytetradecanoyl-[acyl-carrier protein] + UDP-N-acetyl-alpha-D-glucosamine(2-) ⇌ acyl carrier protein + UDP-3-O-(3-hydroxytetradecanoyl)-N-acetylglucosamine in the cytoplasm. UDP-N-acetylglucosamine acyltransferase (EC 2.3.1.129), encoded by Klebsiella_oxytoca_ICU1_2b__.RAST.CDS.3747. MetaNetX MNXR38095.
- Phosphoenolpyruvate + UDP-N-acetyl-alpha-D-glucosamine(2-) ⇌ phosphate + UDP-N-acetyl-3-O-(1-carboxyvinyl)-D-glucosamine in the cytoplasm. UDP-N-acetylglucosamine 1-carboxyvinyltransferase (EC 2.5.1.7), encoded by Klebsiella_oxytoca_ICU1_2b__.RAST.CDS.4881. MetaNetX MNXR55980.

Genes: Klebsiella_oxytoca_ICU1_2b__.RAST.CDS.3298, Klebsiella_oxytoca_ICU1_2b__.RAST.CDS.5443, Klebsiella_oxytoca_ICU1_2b__.RAST.CDS.1524, Klebsiella_oxytoca_ICU1_2b__.RAST.CDS.5446, Klebsiella_oxytoca_ICU1_2b__.RAST.CDS.5447, Klebsiella_oxytoca_ICU1_2b__.RAST.CDS.3583, Klebsiella_oxytoca_ICU1_2b__.RAST.CDS.743, Klebsiella_oxytoca_ICU1_2b__.RAST.CDS.1525, Klebsiella_oxytoca_ICU1_2b__.RAST.CDS.3400, Klebsiella_oxytoca_ICU1_2b__.RAST.CDS.5465, Klebsiella_oxytoca_ICU1_2b__.RAST.CDS.1349, Klebsiella_oxytoca_ICU1_2b__.RAST.CDS.3399, Klebsiella_oxytoca_ICU1_2b__.RAST.CDS.3531, Klebsiella_oxytoca_ICU1_2b__.RAST.CDS.3530, Klebsiella_oxytoca_ICU1_2b__.RAST.CDS.1624, Klebsiella_oxytoca_ICU1_2b__.RAST.CDS.3747, Klebsiella_oxytoca_ICU1_2b__.RAST.CDS.4881, Klebsiella_oxytoca_ICU1_2b__.RAST.CDS.5466